Organism: Rattus norvegicus (translated from human by orthology)

Regulation collected from pathway and interaction resources:
1. Foxp3 regulates transcription of [this gene product] [HTRIdb; PMID 20554955]
2. Binding partners, no direction known: A6IPW4 [HINT, IntAct; PMID 32433612, 33961781, 37863913, 28514442]; Glp1r [HINT, Lit-BM-17; PMID 23864651, 28597972]

Target: Slc15a4
Identifier: A0A0G2JSH0